Phosphatidylethanolamine biosynthesis in Leptospira tipperaryensis

Class: Phospholipid metabolism. Proteins placed by automatic annotation (unreviewed entries).

Other members. Genes: A0128_11655 (A0A1D7UXX6)
